Vradi05g22430 targets
Vigna radiata, PlantRegMap

Method: promoter scan with the factor's binding motif, no further support

Genes with the motif in their promoter (181):
Vradi07g07890, Vradi07g26870, Vradi04g09550, Vradi07g11060, Vradi01g09290, Vradi10g10700, Vradi10g03710, Vradi05g11420, Vradi0051s00190, Vradi04g06970, Vradi04g01200, Vradi04g08590, Vradi11g03210, Vradi06g12430, Vradi01g06880, Vradi07g25620, Vradi01g08730, Vradi07g13780, Vradi06g10240, Vradi02g11050, Vradi01g12510, Vradi07g00790, Vradi07g05290, Vradi04g09190, Vradi02g02940,
Vradi07g28060, Vradi02g13330, Vradi02g10670, Vradi10g12130, Vradi07g25120, Vradi06g15220, Vradi08g01680, Vradi08g10750, Vradi03g07020, Vradi08g20560, Vradi0434s00050, Vradi03g00010, Vradi06g07460, Vradi10g02740, Vradi0385s00090, Vradi02g08090, Vradi06g09540, Vradi08g23000, Vradi08g14070, Vradi02g12690, Vradi08g01230, Vradi10g01470, Vradi11g06230, Vradi06g11230, Vradi08g23380,
Vradi07g25290, Vradi08g05290, Vradi01g04750, Vradi0048s00430, Vradi07g10180, Vradi08g01240, Vradi07g13330, Vradi11g05750, Vradi03g03280, Vradi08g08610, Vradi10g09980, Vradi01g10140, Vradi11g08930, Vradi11g07250, Vradi02g11820, Vradi03g05670, Vradi06g16290, Vradi02g05980, Vradi11g05640, Vradi06g02600, Vradi04g10580, Vradi0083s00190, Vradi04g10570, Vradi02g09280, Vradi06g00050,
Vradi07g11430, Vradi06g10020, Vradi0283s00030, Vradi07g20790, Vradi05g06890, Vradi04g09540, Vradi0380s00100, Vradi07g21580, Vradi0149s00200, Vradi11g05380, Vradi02g12450, Vradi0227s00050, Vradi08g21380, Vradi07g16620, Vradi11g05350, Vradi02g04350, Vradi11g13220, Vradi0095s00020, Vradi02g03680, Vradi04g04840, Vradi0246s00340, Vradi07g13870, Vradi09g06840, Vradi03g02460, Vradi10g05120,
Vradi11g02160, Vradi08g22440, Vradi01g13860, Vradi07g03230, Vradi02g12620, Vradi07g16770, Vradi07g27640, Vradi2241s00010, Vradi0023s00660, Vradi10g12690, Vradi08g12280, Vradi08g15340, Vradi07g18930, Vradi10g07350, Vradi11g02720, Vradi02g01050, Vradi10g00180, Vradi03g05200, Vradi02g07520, Vradi07g10220, Vradi09g01060, Vradi07g02700, Vradi04g11180, Vradi08g14370, Vradi07g22020,
Vradi05g00030, Vradi05g14930, Vradi01g05820, Vradi0364s00100, Vradi08g05310, Vradi0043s00470, Vradi01g12010, Vradi05g05930, Vradi01g09370, Vradi04g07300, Vradi11g08140, Vradi0083s01350, Vradi0043s00430, Vradi10g01670, Vradi04g07120, Vradi0147s00010, Vradi05g20710, Vradi10g01790, Vradi11g07040, Vradi07g23130, Vradi01g11060, Vradi0235s00070, Vradi0399s00080, Vradi0048s00720, Vradi08g09860,
Vradi06g01790, Vradi10g01890, Vradi0506s00020, Vradi0048s00580, Vradi0091s00230, Vradi0406s00030, Vradi0007s01510, Vradi08g19610, Vradi04g05050, Vradi07g24230, Vradi01g05310, Vradi06g16180, Vradi08g01600, Vradi08g18830, Vradi06g11220, Vradi04g09310, Vradi08g21450, Vradi07g14510, Vradi04g07470, Vradi0154s00390, Vradi02g05390, Vradi0259s00070, Vradi09g08000, Vradi07g16780, Vradi08g15550,
Vradi09g04760, Vradi0134s00570, Vradi03g05980, Vradi07g31080, Vradi08g05390, Vradi06g16910
